Methylglyoxal degradation in Steinernema carpocapsae

Class: Secondary metabolite metabolism. Proteins placed by automatic annotation (unreviewed entries).

Sub-pathway: (R)-lactate from methylglyoxal
Step 1 of 2: lactoylglutathione lyase (EC 4.4.1.5). Genes: L596_002793 (A0A4U8UUC7)
  (R)-S-lactoylglutathione = methylglyoxal + glutathione [RHEA:19069]
